Tyrosine, Tryptophan, and Phenylalanine Metabolism in Sphingomonas soli NBRC 100801
Subsystem of EMBL GEMs Sphingomonas soli NBRC 100801, a genome-scale metabolic model of Sphingomonas soli NBRC 100801. It holds 19 reactions and 22 genes.
The model file names no subsystems; reactions are grouped by the subsystem or pathway that their identifiers have in BiGG, VMH, KEGG or MetaCyc, so a group may be only a fragment of its pathway.

1. 3-deoxy-D-arabino-heptulosonate 7-phosphate synthetase (DDPA), EC 2.5.1.54
   D-Erythrose 4-phosphate + H2O + Phosphoenolpyruvate → 2-Dehydro-3-deoxy-D-arabino-heptonate 7-phosphate + Phosphate  (cytosol)
   Genes: WP_066794937.1

2. 3-dehydroquinate synthase (DHQS), EC 4.2.3.4
   2-Dehydro-3-deoxy-D-arabino-heptonate 7-phosphate → 3-Dehydroquinate + Phosphate  (cytosol)
   Genes: WP_066793719.1

3. 3-dehydroquinate dehydratase, irreversible (DHQTi), EC 4.2.1.10
   3-Dehydroquinate → 3-Dehydroshikimate + H2O  (cytosol)
   Genes: WP_066794898.1 or WP_066796973.1 or WP_066799508.1

4. Shikimate dehydrogenase (SHK3Dr), EC 1.1.1.282
   3-Dehydroshikimate + H+ + Nicotinamide adenine dinucleotide phosphate - reduced ⇌ Nicotinamide adenine dinucleotide phosphate + Shikimate  (cytosol)
   Genes: WP_066798146.1

5. Shikimate kinase (SHKK), EC 2.7.1.71
   ATP + Shikimate → ADP + H+ + Shikimate 5-phosphate  (cytosol)
   Genes: WP_066793722.1

6. 3-phosphoshikimate 1-carboxyvinyltransferase (PSCVT), EC 2.5.1.19
   Phosphoenolpyruvate + Shikimate 5-phosphate ⇌ 5-O-(1-Carboxyvinyl)-3-phosphoshikimate + Phosphate  (cytosol)
   Genes: WP_066798914.1

7. Chorismate synthase (CHORS), EC 4.2.3.5
   5-O-(1-Carboxyvinyl)-3-phosphoshikimate → Chorismate + Phosphate  (cytosol)
   Genes: WP_066799899.1

8. Anthranilate synthase (ANS), EC 4.1.3.27
   Chorismate + L-Glutamine → Anthranilate + L-Glutamate + H+ + Pyruvate  (cytosol)
   Genes: WP_066795935.1 and WP_066795943.1

9. Anthranilate phosphoribosyltransferase (ANPRT), EC 2.4.2.18
   Anthranilate + 5-Phospho-alpha-D-ribose 1-diphosphate → Diphosphate + N-(5-Phospho-D-ribosyl)anthranilate  (cytosol)
   Genes: WP_066795973.1

10. Phosphoribosylanthranilate isomerase (irreversible) (PRAIi), EC 5.3.1.24
   N-(5-Phospho-D-ribosyl)anthranilate → 1-(2-Carboxyphenylamino)-1-deoxy-D-ribulose 5-phosphate  (cytosol)
   Genes: WP_066795360.1

11. Indole-3-glycerol-phosphate synthase (IGPS), EC 4.1.1.48
   1-(2-Carboxyphenylamino)-1-deoxy-D-ribulose 5-phosphate + H+ → C'-(3-Indolyl)-glycerol 3-phosphate + CO2 + H2O  (cytosol)
   Genes: WP_066795976.1

12. Tryptophan synthase (indoleglycerol phosphate) (TRPS1), EC 4.2.1.20
   C'-(3-Indolyl)-glycerol 3-phosphate + L-Serine → Glyceraldehyde 3-phosphate + H2O + L-Tryptophan  (cytosol)
   Genes: WP_066795354.1 and WP_066795357.1

13. Tryptophan synthase (indoleglycerol phosphate) (TRPS3), EC 4.2.1.20
   C'-(3-Indolyl)-glycerol 3-phosphate → Glyceraldehyde 3-phosphate + Indole  (cytosol)
   Genes: WP_066795354.1

14. Tryptophan synthase (indole) (TRPS2), EC 4.2.1.20
   Indole + L-Serine → H2O + L-Tryptophan  (cytosol)
   Genes: WP_066795357.1

15. Phenylalanine transaminase (PHETA1), EC 2.6.1.9
   2-Oxoglutarate + L-Phenylalanine ⇌ L-Glutamate + Phenylpyruvate  (cytosol)
   Genes: WP_066796657.1 or WP_066798024.1 or WP_066798079.1 or WP_066801066.1

16. Tyrosine transaminase (TYRTA), EC 2.6.1.1, 2.6.1.5, 2.6.1.57
   2-Oxoglutarate + L-Tyrosine ⇌ 3-(4-Hydroxyphenyl)pyruvate + L-Glutamate  (cytosol)
   Genes: WP_066796657.1 or WP_066798024.1 or WP_066798079.1 or WP_066801066.1

17. Chorismate mutase (CHORM), EC 5.4.99.5
   Chorismate → Prephenate  (cytosol)
   Genes: WP_066801381.1

18. Prephenate dehydrogenase (PPND), EC 1.3.1.12
   Nicotinamide adenine dinucleotide + Prephenate → 3-(4-Hydroxyphenyl)pyruvate + CO2 + Nicotinamide adenine dinucleotide - reduced  (cytosol)
   Genes: WP_066798914.1 or WP_066801381.1

19. Prephenate dehydratase (PPNDH), EC 4.2.1.91
   H+ + Prephenate → CO2 + H2O + Phenylpyruvate  (cytosol)
   Genes: WP_066799216.1

Genes: WP_066795973.1, WP_066795935.1, WP_066795943.1, WP_066801381.1, WP_066799899.1, WP_066794937.1, WP_066793719.1, WP_066794898.1, WP_066796973.1, WP_066799508.1, WP_066795976.1, WP_066796657.1, WP_066798024.1, WP_066798079.1, WP_066801066.1, WP_066798914.1, WP_066799216.1, WP_066795360.1, WP_066798146.1, WP_066793722.1, WP_066795354.1, WP_066795357.1